One subsystem of EMBL GEMs Zimmermannella alba NBRC 15616, a genome-scale metabolic model of Zimmermannella alba NBRC 15616: 7 reactions and 7 genes.
The model file names no subsystems; reactions are grouped by the subsystem or pathway that their identifiers have in BiGG, VMH, KEGG or MetaCyc, so a group may be only a fragment of its pathway.

- Acetate + ATP <=> Acetyl phosphate + ADP in the cytosol. Acetate kinase (EC 2.7.2.15), encoded by WP_066082611.1.
- Acetyl-CoA + Phosphate <=> Acetyl phosphate + CoA in the cytosol. Phosphotransacetylase (EC 2.3.1.8), encoded by WP_066082610.1.
- Acetol + H+ + NADPH => (S)-Propane-1,2-diol + NADP+ in the cytosol. Aldose reductase (acetol), no gene assigned.
- FAD + L-Malate => FADH2 + Oxaloacetate in the cytosol. (S)-Malate:(acceptor) oxidoreductase (EC 1.1.5.4), encoded by WP_083523215.1.
- CoA + Pyruvate => Acetyl-CoA + Formate in the cytosol. Pyruvate formate lyase (EC 2.3.1.54), encoded by WP_066081841.1 or WP_066081843.1 or (WP_066081841.1 and WP_083523176.1) or (WP_066081843.1 and WP_083523176.1) or (WP_066081841.1 and WP_066081843.1 and WP_083523176.1).
- Acetaldehyde + H+ + NADH => Ethanol + NAD+ in the cytosol. Alcohol dehydrogenase  reverse rxn  acetaldehyde   ethanol (EC 1.1.1.71), encoded by WP_066080957.1.
- Ethanol + NAD+ <=> Acetaldehyde + H+ + NADH in the cytosol. Alcohol dehydrogenase (ethanol) (EC 1.1.1.71), encoded by WP_066080957.1.

Genes: WP_066082611.1, WP_066080957.1, WP_083523215.1, WP_066081841.1, WP_066081843.1, WP_083523176.1, WP_066082610.1

Subsystem: Pyruvate metabolism